# Sulfur relay system - Nocardia mangyaensis
KEGG pathway nsl04122
Organism: Nocardia mangyaensis (Prokaryotes > Bacteria > Actinomycetota > Nocardia)
Derived from the reference map by orthology, which does not show that the pathway is active here.
Class: Genetic Information Processing > Folding, sorting and degradation

Ubiquitin and ubiquitin-like proteins (Ubls) are signalling messengers that control many cellular functions, such as cell proliferation, apoptosis, and DNA repair. It is suggested that Ub-protein modification evolved from prokaryotic sulfurtransfer systems. Molybdenum cofactor (Moco) and thiamin are sulfur-containing cofactors whose biosynthesis includes a key sulfur transfer step that uses unique sulfur carrier proteins, MoaD and ThiS. Ubiquitin, MoaD, and ThiS are all structurally related proteins whose C-termini are activated through adenylation by homologous E1-like enzymes. s2T biosynthesis may share similar chemistry with Moco and thiamin synthesis. In Saccharomyces cerevisiae, Urm1 and Uba4 function as part of a ubl protein conjugation system, though they have sequence homology to bacterial sulfur-transfer enzymes and the ability to function in sulfur transfer.

[Interactions and regulation (reference wiring, genes placed by orthology)]
- BOX37_22370 [iscS] activates BOX37_02790 [TST]/BOX37_04850 [TST]/BOX37_05090 [TST].
- BOX37_23175 [moaD]/BOX37_25300 [moaD] binds BOX37_24205 [moeZR].
- BOX37_23175 [moaD]/BOX37_25300 [moaD] activates BOX37_23195 [MOCS2B].
- BOX37_22370 [iscS] activates BOX37_24205 [moeZR].

[Genes]
- BOX37_22370: cysteine desulfurase NifS [K04487; EC 2.8.1.7]
- BOX37_02790: sulfurtransferase [K01011; EC 2.8.1.1, 2.8.1.2]
- BOX37_04850: sulfurtransferase [K01011; EC 2.8.1.1, 2.8.1.2]
- BOX37_05090: sulfurtransferase [K01011; EC 2.8.1.1, 2.8.1.2]
- BOX37_22365: tRNA 2-thiouridine(34) synthase MnmA [K00566; EC 2.8.1.13]
- BOX37_23195: molybdenum cofactor biosynthesis protein MoaE [K03635; EC 2.8.1.12]
- BOX37_23180: cyclic pyranopterin phosphate synthase [K03639; EC 4.1.99.22]
- BOX37_23175: molybdopterin synthase sulfur carrier subunit [K03636]
- BOX37_25300: molybdopterin synthase sulfur carrier subunit [K03636]
- BOX37_24205: adenylyltransferase/sulfurtransferase MoeZ [K21147; EC 2.7.7.80, 2.7.7.-, 2.8.1.11, 2.8.1.-]
- BOX37_23190: bifunctional molybdenum cofactor biosynthesis protein MoaC/MoaB [K03637; EC 4.6.1.17]
- BOX37_30545: thiamine biosynthesis protein ThiS [K03154]
- cysM (BOX37_25295): cysteine synthase B [K21148; EC 2.5.1.113]
- BOX37_25305: peptidase [K21140; EC 3.13.1.6]
